Ethanolamine degradation in Acetobacter vaccinii

Class: Amine and polyamine degradation. Proteins placed by automatic annotation (unreviewed entries).

Member: ethanolamine ammonia-lyase (EC 4.3.1.7). Genes: eutB (FLP30_06760, A0A5C1YMA8), eutC (FLP30_06765, A0A5C1YRB3)
  ethanolamine = acetaldehyde + NH4(+) [RHEA:15313]
